Valine, leucine and isoleucine biosynthesis - Neisseria animalis
KEGG pathway naq00290
Organism: Neisseria animalis (Prokaryotes > Bacteria > Betaproteobacteria > Neisseria)
Genes are placed on KEGG's reference pathway by orthology. The organism may not use every step.
Class: Metabolism > Amino acid metabolism

## Valine/isoleucine biosynthesis, pyruvate => valine / 2-oxobutanoate => isoleucine (module M00019, complete in this genome)
(1) Pyruvate => (S)-2-Acetolactate. (S)-2-Acetolactate + CO2 <=> 2 Pyruvate (R00226, EC 2.2.1.6). Catalysed by acetolactate synthase I/II/III large subunit: ilvB (D0T90_06625); acetolactate synthase I/III small subunit: D0T90_06620.
(2) (S)-2-Acetolactate <=> 3-Hydroxy-3-methyl-2-oxobutanoic acid (R05071, EC 1.1.1.86). Catalysed by ketol-acid reductoisomerase: D0T90_06610.
(3) 3-Hydroxy-3-methyl-2-oxobutanoic acid <=> (R)-2,3-Dihydroxy-3-methylbutanoate. (R)-2,3-Dihydroxy-3-methylbutanoate + NADP+ <=> 3-Hydroxy-3-methyl-2-oxobutanoic acid + NADPH + H+ (R04440, EC 1.1.1.86). Catalysed by ketol-acid reductoisomerase: D0T90_06610.
* Alternative to steps 2-3: (S)-2-Acetolactate => (R)-2,3-Dihydroxy-3-methylbutanoate. (R)-2,3-Dihydroxy-3-methylbutanoate + NADP+ <=> (S)-2-Acetolactate + NADPH + H+ (R04439, EC 1.1.1.86). Catalysed by ketol-acid reductoisomerase: D0T90_06610.
(4) (R)-2,3-Dihydroxy-3-methylbutanoate => 3-Methyl-2-oxobutanoic acid. (R)-2,3-Dihydroxy-3-methylbutanoate <=> 3-Methyl-2-oxobutanoic acid + H2O (R04441, EC 4.2.1.9). Catalysed by dihydroxy-acid dehydratase: D0T90_09810.
(5) 3-Methyl-2-oxobutanoic acid => L-Valine. L-Valine + 2-Oxoglutarate <=> 3-Methyl-2-oxobutanoic acid + L-Glutamate (R01214, EC 2.6.1.42). Catalysed by branched-chain amino acid aminotransferase: ilvE (D0T90_01000).
(6) New starting compound: 2-Oxobutanoate => (S)-2-Aceto-2-hydroxybutanoate. Pyruvate + 2-Oxobutanoate <=> (S)-2-Aceto-2-hydroxybutanoate + CO2 (R08648, EC 2.2.1.6). Catalysed by acetolactate synthase I/II/III large subunit: ilvB; acetolactate synthase I/III small subunit: D0T90_06620.
(7) (S)-2-Aceto-2-hydroxybutanoate <=> (R)-3-Hydroxy-3-methyl-2-oxopentanoate (R05069, EC 1.1.1.86). Catalysed by ketol-acid reductoisomerase: D0T90_06610.
(8) (R)-3-Hydroxy-3-methyl-2-oxopentanoate <=> (R)-2,3-Dihydroxy-3-methylpentanoate. (R)-2,3-Dihydroxy-3-methylpentanoate + NADP+ <=> (R)-3-Hydroxy-3-methyl-2-oxopentanoate + NADPH + H+ (R05068, EC 1.1.1.86). Catalysed by ketol-acid reductoisomerase: D0T90_06610.
(9) (R)-2,3-Dihydroxy-3-methylpentanoate => (S)-3-Methyl-2-oxopentanoic acid. (R)-2,3-Dihydroxy-3-methylpentanoate <=> (S)-3-Methyl-2-oxopentanoic acid + H2O (R05070, EC 4.2.1.9). Catalysed by dihydroxy-acid dehydratase: D0T90_09810.
(10) (S)-3-Methyl-2-oxopentanoic acid => L-Isoleucine. L-Isoleucine + 2-Oxoglutarate <=> (S)-3-Methyl-2-oxopentanoic acid + L-Glutamate (R02199, EC 2.6.1.42). Catalysed by branched-chain amino acid aminotransferase: ilvE.

## Leucine biosynthesis, 2-oxoisovalerate => 2-oxoisocaproate (module M00432, complete in this genome)
(1) 3-Methyl-2-oxobutanoic acid + Acetyl-CoA => alpha-Isopropylmalate. alpha-Isopropylmalate + CoA <=> Acetyl-CoA + 3-Methyl-2-oxobutanoic acid + H2O (R01213, EC 2.3.3.13). Catalysed by 2-isopropylmalate synthase: D0T90_10495.
(2) alpha-Isopropylmalate <=> (2R,3S)-3-Isopropylmalate. alpha-Isopropylmalate <=> 2-Isopropylmaleate + H2O (R03968, EC 4.2.1.33). Catalysed by 3-isopropylmalate/(R)-2-methylmalate dehydratase large subunit: leuC (D0T90_09950); 3-isopropylmalate/(R)-2-methylmalate dehydratase small subunit: leuD (D0T90_09960). Then: (2R,3S)-3-Isopropylmalate <=> 2-Isopropylmaleate + H2O (R04001, EC 4.2.1.33). Catalysed by 3-isopropylmalate/(R)-2-methylmalate dehydratase large subunit: leuC; 3-isopropylmalate/(R)-2-methylmalate dehydratase small subunit: leuD.
(3) (2R,3S)-3-Isopropylmalate => 4-Methyl-2-oxopentanoate. (2R,3S)-3-Isopropylmalate + NAD+ <=> (2S)-2-Isopropyl-3-oxosuccinate + NADH + H+ (R04426, EC 1.1.1.85). Catalysed by 3-isopropylmalate dehydrogenase: leuB (D0T90_09965). Then: 4-Methyl-2-oxopentanoate + CO2 <=> (2S)-2-Isopropyl-3-oxosuccinate (R01652). Non-enzymatic.

## Isoleucine biosynthesis, pyruvate => 2-oxobutanoate (module M00535, partly present)
(1) Pyruvate => (R)-2-Methylmalate. Reaction R07399. No gene is listed for this step.
(2) (R)-2-Methylmalate => 2-Methylmaleate. (R)-2-Methylmalate <=> 2-Methylmaleate + H2O (R03896, EC 4.2.1.35). Catalysed by 3-isopropylmalate/(R)-2-methylmalate dehydratase large subunit: leuC; 3-isopropylmalate/(R)-2-methylmalate dehydratase small subunit: leuD.
(3) 2-Methylmaleate => D-erythro-3-Methylmalate. 2-Methylmaleate + H2O <=> D-erythro-3-Methylmalate (R03898, EC 4.2.1.35). Catalysed by 3-isopropylmalate/(R)-2-methylmalate dehydratase large subunit: leuC; 3-isopropylmalate/(R)-2-methylmalate dehydratase small subunit: leuD.
(4) D-erythro-3-Methylmalate => 2-Oxobutanoate. 2-Oxobutanoate + CO2 + NADH + H+ <=> D-erythro-3-Methylmalate + NAD+ (R00994, EC 1.1.1.85). Catalysed by 3-isopropylmalate dehydrogenase: leuB.

## Further reactions
* L-Threonine => 2-Oxobutanoate. L-Threonine <=> 2-Oxobutanoate + Ammonia (R00996, EC 4.3.1.19). Catalysed by threonine dehydratase: ilvA (D0T90_00435).
* 3-Methyl-2-oxobutanoic acid <=> L-Valine. L-Valine + Pyruvate <=> 3-Methyl-2-oxobutanoic acid + L-Alanine (R01215, EC 2.6.1.66). Catalysed by alanine-synthesizing transaminase: D0T90_08530.
* L-Leucine <=> 4-Methyl-2-oxopentanoate. L-Leucine + 2-Oxoglutarate <=> 4-Methyl-2-oxopentanoate + L-Glutamate (R01090, EC 2.6.1.42). Catalysed by branched-chain amino acid aminotransferase: ilvE.

## Compounds on the reference map, across all species
Pyruvate; Acetyl-CoA; 2-Oxobutanoate; L-Leucine; 3-Methyl-2-oxobutanoic acid; L-Valine; L-Threonine; 4-Methyl-2-oxopentanoate; L-Isoleucine; (S)-3-Methyl-2-oxopentanoic acid; 2-Methylmaleate; alpha-Isopropylmalate; (R)-2-Methylmalate; 2-Isopropylmaleate; 3-Hydroxy-3-methyl-2-oxobutanoic acid; (2S)-2-Isopropyl-3-oxosuccinate; (R)-2,3-Dihydroxy-3-methylbutanoate; (2R,3S)-3-Isopropylmalate; (S)-2-Aceto-2-hydroxybutanoate; (R)-2,3-Dihydroxy-3-methylpentanoate; (S)-2-Acetolactate; D-erythro-3-Methylmalate; (R)-3-Hydroxy-3-methyl-2-oxopentanoate

## Modules complete in this genome
* Valine/isoleucine biosynthesis, pyruvate => valine / 2-oxobutanoate => isoleucine (M00019)
* Isoleucine biosynthesis, threonine => 2-oxobutanoate => isoleucine (M00570)
* Leucine biosynthesis, 2-oxoisovalerate => 2-oxoisocaproate (M00432)

## Related pathways
* Glycine, serine and threonine metabolism; Valine, leucine and isoleucine degradation; Pyruvate metabolism
